Organism: Rodentibacter mrazii. Proteins placed by automatic annotation (unreviewed entries).

Sub-pathway: formate from pyruvate
Step 1 of 1: formate C-acetyltransferase (EC 2.3.1.54). Genes: BKK47_09085 (A0A1V3IEH6)
  formate + acetyl-CoA = pyruvate + CoA [RHEA:11844]

Pathway: pyruvate fermentation (fermentation) in Rodentibacter mrazii.
